Lipoprotein biosynthesis (signal peptide cleavage) in Candidatus Liberibacter africanus PTSAPSY

Class: Protein modification. Proteins placed by automatic annotation (unreviewed entries).

Other members. Genes: lspA (G293_02050, A0A0G3I8I4)
